Spermidine biosynthesis in Acidihalobacter prosperus

Class: Amine and polyamine biosynthesis. Proteins placed by automatic annotation (unreviewed entries).

Sub-pathway: spermidine from putrescine
Step 1 of 1: spermidine synthase (EC 2.5.1.16). Genes: speE (Thpro_021629, A0A1A6C412)
  S-adenosyl 3-(methylsulfanyl)propylamine + putrescine = S-methyl-5'-thioadenosine + spermidine + H(+) [RHEA:12721]
